# AGO4
Organism: Homo sapiens
Evidence: text mining, prediction, high-throughput screens or automatic expansion of pathway diagrams; not curated as such by hand
Identifier: Q9HCK5
Protein name: Protein argonaute-4

Text-mined or predicted regulation:
PRKACB (cAMP-dependent protein kinase catalytic subunit beta) acts on AGO4 [NetworKIN; PMID 17570479]
ESR1 (Estrogen receptor) induces transcription of AGO4 [ExTRI; PMID 18787018]
Transcription factors without a cited paper, each regulates transcription of AGO4: CEBPA, CTCF, ETS1, FOXA1, MITF, SPI1, TFAP2C, ZNF263 [PAZAR, DoRothEA confidence D]; PRDM1 [ENCODE-proximal]
Phosphorylation at Ser798 by PRKACB [KEA; PMID 17570479]